Organism: Chitinophaga fulva. Proteins placed by automatic annotation (unreviewed entries).

Sub-pathway: N-formimidoyl-L-glutamate from L-histidine
Step 1 of 3: histidine ammonia-lyase (EC 4.3.1.3). Genes: hutH (HHL17_10110, A0A848GGG4)
  L-histidine = trans-urocanate + NH4(+) [RHEA:21232]
Step 2 of 3: urocanate hydratase (EC 4.2.1.49). Genes: hutU (HHL17_10115, A0A848GFY3)
  4-imidazolone-5-propanoate = trans-urocanate + H2O [RHEA:13101]

Sub-pathway: L-glutamate from N-formimidoyl-L-glutamate (hydrolase route)
Step 1 of 1: formimidoylglutamase (EC 3.5.3.8). Genes: hutG (HHL17_10125, A0A848GI87)
  N-formimidoyl-L-glutamate + H2O = formamide + L-glutamate [RHEA:22492]

Pathway: L-histidine degradation into L-glutamate (amino-acid degradation) in Chitinophaga fulva.
